Glycerophospholipid metabolism in unclassified Christensenellaceae-Catabacteriaceae (metagenomic species pangenome msp_1667)
Subsystem of Gut microbiome atlas model msp_1667, a genome-scale metabolic model of unclassified Christensenellaceae-Catabacteriaceae (metagenomic species pangenome msp_1667). It holds 4 reactions.
The model file names no subsystems; reactions are grouped by the subsystem or pathway that their identifiers have in BiGG, VMH, KEGG or MetaCyc, so a group may be only a fragment of its pathway.

reaction | equation | compartment | EC | gene rule | PMID
rxn00612: sn-Glycerol-3-phosphate:NADP+ 2-oxidoreductase | NADPH + H+ + Glycerone-phosphate -> NADP + Glycerol-3-phosphate | cytosol | 1.1.1.261, 1.1.1.94 | - | -
rxn06045: CDPdiacylglycerol:sn-glycerol-3-phosphate 3-phosphatidyltransferase | Glycerol-3-phosphate + CDP-diacylglycerol -> CMP + Phosphatidylglycerophosphate | cytosol | 2.7.8.5 | - | -
rxn00758: sn-Glycero-3-phosphocholine glycerophosphohydrolase | H2O + Glycerophosphocholine -> Glycerol-3-phosphate + Choline | cytosol | 3.1.4.2, 3.1.4.46 | - | -
rxn01073: sn-Glycero-3-phosphoethanolamine glycerophosphohydrolase | H2O + Glycerophosphoethanolamine -> Glycerol-3-phosphate + Aminoethanol | cytosol | 3.1.4.2, 3.1.4.46 | - | -